Organism: Aeromonas sobria. Proteins placed by automatic annotation (unreviewed entries).

Sub-pathway: CoA from (R)-pantothenate
Step 1 of 5: pantothenate kinase (EC 2.7.1.33). Genes: coaA (CJP16_01860, A0A2N3J8L7)
  (R)-pantothenate + ATP = (R)-4'-phosphopantothenate + ADP + H(+) [RHEA:16373]
Step 3 of 5: phosphopantothenoylcysteine decarboxylase (EC 4.1.1.36); phosphopantothenate--cysteine ligase (CTP) (EC 6.3.2.5). Genes: coaBC (CJP16_00990, A0A2N3J8K2)
  N-[(R)-4-phosphopantothenoyl]-L-cysteine + H(+) = (R)-4'-phosphopantetheine + CO2 [RHEA:16793]
  (R)-4'-phosphopantothenate + L-cysteine + CTP = N-[(R)-4-phosphopantothenoyl]-L-cysteine + CMP + diphosphate + H(+) [RHEA:19397]
Step 4 of 5: pantetheine-phosphate adenylyltransferase (EC 2.7.7.3). Genes: coaD (CJP16_01025, A0A2N3J8L6)
  (R)-4'-phosphopantetheine + ATP + H(+) = 3'-dephospho-CoA + diphosphate [RHEA:19801]
Step 5 of 5: dephospho-CoA kinase (EC 2.7.1.24). Genes: coaE (CJP16_19575, A0A2N3IPX5)
  3'-dephospho-CoA + ATP = ADP + CoA + H(+) [RHEA:18245]

Pathway: coenzyme A biosynthesis (cofactor biosynthesis) in Aeromonas sobria.
